KDO(2)-lipid A biosynthesis in Terasakiella magnetica

Class: Glycolipid biosynthesis. Proteins placed by automatic annotation (unreviewed entries).

Other members. Genes: acpP (MTBPR1_60069, A0A1C3RJV7)
